# Chromatin organisation > nucleosome remodeling > other chromatin remodeling activities > Rad54-like group

Organism: Quercus lobata
Source: MapMan bin assignment (PLAZA 5.0)

Chromatin organisation > nucleosome remodeling > other chromatin remodeling activities > Rad54-like group > chromatin remodeling factor (RAD54) (1):
- RAD54 (DNA repair/recombination protein)

Chromatin organisation > nucleosome remodeling > other chromatin remodeling activities > Rad54-like group > chromatin remodeling factor (ATRX) (1):
QL03p029602

Identifier: 12.4.8.1
Parent bin: Chromatin organisation > nucleosome remodeling > other chromatin remodeling activities
Child terms with annotated genes: Chromatin organisation > nucleosome remodeling > other chromatin remodeling activities > Rad54-like group > chromatin remodeling factor (RAD54) (1); Chromatin organisation > nucleosome remodeling > other chromatin remodeling activities > Rad54-like group > chromatin remodeling factor (ATRX) (1)
